L-methionine biosynthesis via de novo pathway in Rhynchosporium secalis

Class: Amino-acid biosynthesis. Proteins placed by automatic annotation (unreviewed entries).

Sub-pathway: L-homoserine from L-aspartate
Step 3 of 3: homoserine dehydrogenase (EC 1.1.1.3). Genes: RSE6_00240 (A0A1E1LUQ9)
  L-homoserine + NADP(+) = L-aspartate 4-semialdehyde + NADPH + H(+) [RHEA:15761]

Not placed at a step:
Other members. Genes: RSE6_05174 (A0A1E1M743)
